Bacteriochlorophyll biosynthesis (light-independent) in Roseinatronobacter monicus

Class: Porphyrin-containing compound metabolism. Proteins placed by automatic annotation (unreviewed entries).

Member: ferredoxin:protochlorophyllide reductase (ATP-dependent) (EC 1.3.7.7). Genes: bchB (BD293_0316, A0A543K9H1), bchL (BD293_0314, A0A543K9I0), bchN (BD293_0317, A0A543K9L6)
  chlorophyllide a + oxidized 2[4Fe-4S]-[ferredoxin] + 2 ADP + 2 phosphate = protochlorophyllide a + reduced 2[4Fe-4S]-[ferredoxin] + 2 ATP + 2 H2O [RHEA:28202]
Member: magnesium-protoporphyrin IX monomethyl ester (oxidative) cyclase (EC 1.14.13.81). Genes: acsF (BD293_0307, A0A543K9K4)
  Mg-protoporphyrin IX 13-monomethyl ester + 3 NADPH + 3 O2 + 2 H(+) = 3,8-divinyl protochlorophyllide a + 3 NADP(+) + 5 H2O [RHEA:33235]
